KDO(2)-lipid A biosynthesis in Flavimaricola marinus

Class: Glycolipid biosynthesis. Proteins placed by automatic annotation (unreviewed entries).

Other members. Genes: acpP (LOM8899_03205, A0A238LI08)
